Rickettsia parkeri str. Portsmouth

Carbohydrate-active enzymes of this genome, by CAZy family (locus or protein name [GenBank protein]).
Taxonomy ID: 1105108
Lineage: cellular organisms; Bacteria; Pseudomonadati; Pseudomonadota; Alphaproteobacteria; Rickettsiales; Rickettsiaceae; Rickettsieae; Rickettsia; spotted fever group; Rickettsia parkeri
Glycoside Hydrolases (GH) in 4 proteins; GlycosylTransferases (GT) in 13 proteins; Carbohydrate Esterases (CE) in 1 proteins

GH3 (1): MC1_06080 [AFC75260.1]
GH23 (1): MC1_03085 [AFC74745.1]
GH24 (1): MC1_07165 (fragment) [AFC75445.1]
GHnc (1): MC1_04385 [AFC74967.1]
GT2 (2): MC1_01645 [AFC74489.1]; MC1_03525 [AFC74819.1]
GT2+GT2 (1): MC1_02605 [AFC74658.1]
GT4 (2): MC1_03245 [AFC74771.1]; MC1_02625 [AFC74662.1]
GT8 (1): MC1_04210 (fragment) [AFC74934.1]
GT10 (1): MC1_05925 (fragment) [AFC75236.1]
GT19 (1): MC1_02465 (LpxB) [AFC74632.1]
GT28 (1): MC1_03160 (MurG) [AFC74760.1]
GT30 (1): MC1_00680 [AFC74318.1]
GT51 (1): MC1_06865 [AFC75393.1]
GT119 (2): MC1_02130 [AFC74574.1]; MC1_03155 [AFC74759.1]
CE11 (1): MC1_01900 (LpxC) [AFC74534.1]